Organism: Chlamydomonas reinhardtii
Source: MapMan bin assignment (PLAZA 5.0)

Genes assigned to this bin (1):
- CHLRE_16g678050v5 (uncharacterized protein)

MapMan bin: Protein biosynthesis > mRNA quality control > Exon Junction complex (EJC) > peripheral components > component SRm160
Identifier: 17.3.1.2.2
Parent bin: Protein biosynthesis > mRNA quality control > Exon Junction complex (EJC) > peripheral components
